# Amino sugar and nucleotide sugar metabolism - Borrelia chilensis
KEGG pathway bchi00520
Organism: Borrelia chilensis (Prokaryotes > Bacteria > Spirochaetota > Borreliella)
Genes are placed on KEGG's reference pathway by orthology. The organism may not use every step.
Class: Metabolism > Glycan biosynthesis and metabolism

## UDP-Glc biosynthesis, Glc => UDP-Glc (module M00549, partly present)
1) alpha-D-Glucose => alpha-D-Glucose 6-phosphate. Reaction R01786 or R02189. No gene is listed for this step.
2) alpha-D-Glucose 6-phosphate <=> D-Glucose 1-phosphate. D-Glucose 1-phosphate <=> alpha-D-Glucose 6-phosphate (R00959, EC 5.4.2.2). Catalysed by phosphoglucomutase: OY14_00020.
3) D-Glucose 1-phosphate <=> UDP-glucose. UTP + D-Glucose 1-phosphate <=> Diphosphate + UDP-glucose (R00289, EC 2.7.7.9). Catalysed by UTP--glucose-1-phosphate uridylyltransferase: OY14_01015, OY14_00015.

## GDP-Man biosynthesis, Fru-6P => GDP-Man (module M01000, partly present)
1) D-Fructose 6-phosphate <=> D-Mannose 6-phosphate. D-Mannose 6-phosphate <=> D-Fructose 6-phosphate (R00772, EC 5.3.1.8). Catalysed by mannose-6-phosphate isomerase: OY14_02005.
2) D-Mannose 6-phosphate <=> D-Mannose 1-phosphate (R01818, EC 5.4.2.8). Catalysed by phosphomannomutase: OY14_04180.
3) D-Mannose 1-phosphate <=> GDP-mannose. Reaction R00885. No gene is listed for this step.

## Further reactions
  UDP-N-acetyl-alpha-D-glucosamine => UDP-N-acetyl-3-(1-carboxyvinyl)-D-glucosamine. Phosphoenolpyruvate + UDP-N-acetyl-alpha-D-glucosamine <=> UDP-N-acetyl-3-(1-carboxyvinyl)-D-glucosamine + Orthophosphate (R00660, EC 2.5.1.7). Catalysed by UDP-N-acetylglucosamine 1-carboxyvinyltransferase: OY14_02355.
  UDP-N-acetyl-3-(1-carboxyvinyl)-D-glucosamine => UDP-N-acetylmuramate. UDP-N-acetylmuramate + NAD+ <=> UDP-N-acetyl-3-(1-carboxyvinyl)-D-glucosamine + NADH + H+ (R03191, EC 1.3.1.98). Catalysed by UDP-N-acetylmuramate dehydrogenase: OY14_02965.
  UDP-N-acetyl-3-(1-carboxyvinyl)-D-glucosamine => UDP-N-acetylmuramate. UDP-N-acetylmuramate + NADP+ <=> UDP-N-acetyl-3-(1-carboxyvinyl)-D-glucosamine + NADPH + H+ (R03192, EC 1.3.1.98). Catalysed by UDP-N-acetylmuramate dehydrogenase: OY14_02965.
  UDP-glucuronate <=> UDP-D-galacturonate (R01385, EC 5.1.3.6). Catalysed by UDP-glucuronate 4-epimerase: OY14_02195.
  D-Glucosamine 6-phosphate => D-Fructose 6-phosphate. D-Glucosamine 6-phosphate + H2O <=> D-Fructose 6-phosphate + Ammonia (R00765, EC 3.5.99.6). Catalysed by glucosamine-6-phosphate deaminase: nagB (OY14_00735).
  N-Acetyl-D-mannosamine 6-phosphate <=> N-Acetyl-D-glucosamine 6-phosphate. N-Acetyl-D-glucosamine 6-phosphate <=> N-Acetyl-D-mannosamine 6-phosphate (R02087, EC 5.1.3.9). Catalysed by N-acylglucosamine-6-phosphate 2-epimerase: OY14_03225.
  N-Acetyl-D-glucosamine 6-phosphate => D-Glucosamine 6-phosphate. N-Acetyl-D-glucosamine 6-phosphate + H2O <=> D-Glucosamine 6-phosphate + Acetate (R02059, EC 3.5.1.25). Catalysed by N-acetylglucosamine-6-phosphate deacetylase: OY14_00730.
  N-Acetyl-D-glucosamine => N-Acetyl-D-glucosamine 6-phosphate. Protein N(pi)-phospho-L-histidine + N-Acetyl-D-glucosamine <=> Protein histidine + N-Acetyl-D-glucosamine 6-phosphate (R05199, EC 2.7.1.193). Catalysed by sugar PTS system EIIA component: OY14_02765.
  Chitobiose => N-Acetyl-D-glucosamine. Chitobiose + H2O <=> 2 N-Acetyl-D-glucosamine (R00022, EC 3.2.1.52). Catalysed by beta-N-acetylhexosaminidase: OY14_03090, OY14_00010.
  N-Acetylmuramate => N-Acetylmuramic acid 6-phosphate. N-Acetylmuramate + Protein N(pi)-phospho-L-histidine <=> N-Acetylmuramic acid 6-phosphate + Protein histidine (R08559, EC 2.7.1.192). Catalysed by sugar PTS system EIIA component: OY14_02765.
  alpha-D-Glucose 6-phosphate <=> beta-D-Fructose 6-phosphate (R02740, EC 5.3.1.9). Catalysed by glucose-6-phosphate isomerase: pgi (OY14_03655).
  alpha-D-Glucose 6-phosphate <=> D-Fructose 6-phosphate (R13199, EC 5.3.1.9). Catalysed by glucose-6-phosphate isomerase: pgi.
  D-Glucose => alpha-D-Glucose 6-phosphate. Protein N(pi)-phospho-L-histidine + D-Glucose <=> Protein histidine + alpha-D-Glucose 6-phosphate (R02738, EC 2.7.1.199). Catalysed by sugar PTS system EIIA component: OY14_02765; maltose/glucose PTS system EIICB component: OY14_03230, OY14_00565, OY14_04290.
